Porphyrin metabolism - Porticoccus sp. Uisw_050_02
KEGG pathway port00860
Organism: Porticoccus sp. Uisw_050_02 (Prokaryotes > Bacteria > other Gammaproteobacteria > Porticoccus)
The steps and any description are KEGG's general ones. This genome's genes are matched to them by orthology.
Only part of this genome's gene assignments is listed here.
Class: Metabolism > Metabolism of cofactors and vitamins

Reactions:
- L-Glutamyl-tRNA(Glu) => (S)-4-Amino-5-oxopentanoate. L-Glutamyl-tRNA(Glu) + NADPH + H+ <=> (S)-4-Amino-5-oxopentanoate + tRNA(Glu) + NADP+ (R04109, EC 1.2.1.70). Catalysed by glutamyl-tRNA reductase: hemA (ABXT41_05965).
